One subsystem of AGORA2 Campylobacter coli BFR CA 9557, a genome-scale metabolic model of Campylobacter coli BFR CA 9557, version 2.01: 7 reactions and 7 genes.

- ATP + CoA + Propionate → ADP + phosphate + Propanoyl-CoA in the cytosol. Acetate Coenzyme A Ligase (ADP-Forming) (EC 6.2.1.13), encoded by unknown gene and (Campylobacter_coli_BFR_CA_9557__.RAST.CDS.90 or Campylobacter_coli_BFR_CA_9557__.RAST.CDS.589).
- H2O + Oxaloacetate + Propanoyl-CoA → 2-methylcitrate(3-) + CoA + H+ in the cytosol. 2-Methylcitrate Synthase (EC 2.3.3.5), encoded by Campylobacter_coli_BFR_CA_9557__.RAST.CDS.591.
- 2-methylcitrate(3-) → (Z)-but-2-ene-1,2,3-tricarboxylate + H2O in the cytosol. 2-methylcitrate dehydratase (EC 4.2.1.79), encoded by Campylobacter_coli_BFR_CA_9557__.RAST.CDS.592.
- (Z)-but-2-ene-1,2,3-tricarboxylate + H2O → (2S,3R)-3-hydroxybutane-1,2,3-tricarboxylate in the cytosol. 2-methylisocitrate dehydratase (EC 4.2.1.99), no gene assigned.
- (2S,3R)-3-hydroxybutane-1,2,3-tricarboxylate ⇌ Pyruvate + Succinate in the cytosol. methylisocitrate lyase (EC 4.1.3.30), encoded by Campylobacter_coli_BFR_CA_9557__.RAST.CDS.590.
- phosphate + Propanoyl-CoA → CoA + Propanoyl phosphate in the cytosol. Phosphate acetyltransferase (EC 2.3.1.8), encoded by Campylobacter_coli_BFR_CA_9557__.RAST.CDS.976.
- ADP + Propanoyl phosphate ⇌ ATP + Propionate in the cytosol. Propionate kinase (EC 2.7.2.1), encoded by Campylobacter_coli_BFR_CA_9557__.RAST.CDS.977.

Subsystem: Propanoate metabolism